TCA cycle in Vagococcus lutrae LBD1
Subsystem of EMBL GEMs Vagococcus lutrae LBD1, a genome-scale metabolic model of Vagococcus lutrae LBD1. It holds 3 reactions and 2 genes.
The model file names no subsystems; reactions are grouped by the subsystem or pathway that their identifiers have in BiGG, VMH, KEGG or MetaCyc, so a group may be only a fragment of its pathway.

reaction | equation | compartment | EC | gene rule | PMID
PC: Pyruvate carboxylase | ATP + Bicarbonate + Pyruvate → ADP + H+ + Oxaloacetate + Phosphate | cytosol | 6.4.1.1 | WP_023606466.1 | -
PDHcr: Pyruvate dehydrogenase (dihydrolipoamide dehydrogenase) reversible | NAD+ + Dihydrolipoamide → H+ + NADH + Lipoamide | cytosol | 1.8.1.4 | lpdA [WP_023605634_1] | -
AKGDa: Oxoglutarate dehydrogenase (lipoamide) | 2-Oxoglutarate + H+ + Lipoamide ⇌ CO2 + S Succinyldihydrolipoamide | cytosol | 1.2.4.2 | - | -